Purine metabolism - Pragia fontium
KEGG pathway pfq00230
Organism: Pragia fontium (Prokaryotes > Bacteria > Enterobacteria > Pragia)
Projected from a reference pathway through KEGG orthologs, so not all of it need apply to this organism.
Class: Metabolism > Nucleotide metabolism

## De novo purine biosynthesis, PRPP + glutamine => IMP (module M00048, complete in this genome)
(1) 5-Phospho-alpha-D-ribose 1-diphosphate + L-Glutamine => 5-Phosphoribosylamine. 5-Phosphoribosylamine + Diphosphate + L-Glutamate <=> L-Glutamine + 5-Phospho-alpha-D-ribose 1-diphosphate + H2O (R01072, EC 2.4.2.14). Catalysed by amidophosphoribosyltransferase: QQ39_12210.
(2) 5-Phosphoribosylamine => 5'-Phosphoribosylglycinamide. ATP + 5-Phosphoribosylamine + Glycine <=> ADP + Orthophosphate + 5'-Phosphoribosylglycinamide (R04144, EC 6.3.4.13). Catalysed by phosphoribosylamine---glycine ligase: QQ39_15835.
(3) 5'-Phosphoribosylglycinamide => 5'-Phosphoribosyl-N-formylglycinamide. 10-Formyltetrahydrofolate + 5'-Phosphoribosylglycinamide <=> Tetrahydrofolate + 5'-Phosphoribosyl-N-formylglycinamide (R04325, EC 2.1.2.2). Catalysed by phosphoribosylglycinamide formyltransferase 1: purN (QQ39_13350).
(4) 5'-Phosphoribosyl-N-formylglycinamide => 2-(Formamido)-N1-(5'-phosphoribosyl)acetamidine. ATP + 5'-Phosphoribosyl-N-formylglycinamide + L-Glutamine + H2O <=> ADP + Orthophosphate + 2-(Formamido)-N1-(5'-phosphoribosyl)acetamidine + L-Glutamate (R04463, EC 6.3.5.3). Catalysed by phosphoribosylformylglycinamidine synthase: QQ39_13755.
(5) 2-(Formamido)-N1-(5'-phosphoribosyl)acetamidine => Aminoimidazole ribotide. ATP + 2-(Formamido)-N1-(5'-phosphoribosyl)acetamidine <=> ADP + Orthophosphate + Aminoimidazole ribotide (R04208, EC 6.3.3.1). Catalysed by phosphoribosylformylglycinamidine cyclo-ligase: QQ39_13345.
(6) Aminoimidazole ribotide => 5-Carboxyamino-1-(5-phospho-D-ribosyl)imidazole. ATP + Aminoimidazole ribotide + HCO3- <=> ADP + Orthophosphate + 5-Carboxyamino-1-(5-phospho-D-ribosyl)imidazole (R07404, EC 6.3.4.18). Catalysed by 5-(carboxyamino)imidazole ribonucleotide synthase: QQ39_06320.
(7) 5-Carboxyamino-1-(5-phospho-D-ribosyl)imidazole <=> 1-(5-Phospho-D-ribosyl)-5-amino-4-imidazolecarboxylate (R07405, EC 5.4.99.18). Catalysed by 5-(carboxyamino)imidazole ribonucleotide mutase: purE (QQ39_06325).
(8) 1-(5-Phospho-D-ribosyl)-5-amino-4-imidazolecarboxylate <=> 1-(5'-Phosphoribosyl)-5-amino-4-(N-succinocarboxamide)-imidazole. ATP + 1-(5-Phospho-D-ribosyl)-5-amino-4-imidazolecarboxylate + L-Aspartate <=> ADP + Orthophosphate + 1-(5'-Phosphoribosyl)-5-amino-4-(N-succinocarboxamide)-imidazole (R04591, EC 6.3.2.6). Catalysed by phosphoribosylaminoimidazole-succinocarboxamide synthase: QQ39_13285.
(9) 1-(5'-Phosphoribosyl)-5-amino-4-(N-succinocarboxamide)-imidazole <=> 1-(5'-Phosphoribosyl)-5-amino-4-imidazolecarboxamide. 1-(5'-Phosphoribosyl)-5-amino-4-(N-succinocarboxamide)-imidazole <=> Fumarate + 1-(5'-Phosphoribosyl)-5-amino-4-imidazolecarboxamide (R04559, EC 4.3.2.2). Catalysed by adenylosuccinate lyase: QQ39_07915.
(10) 1-(5'-Phosphoribosyl)-5-amino-4-imidazolecarboxamide => 1-(5'-Phosphoribosyl)-5-formamido-4-imidazolecarboxamide. 10-Formyltetrahydrofolate + 1-(5'-Phosphoribosyl)-5-amino-4-imidazolecarboxamide <=> Tetrahydrofolate + 1-(5'-Phosphoribosyl)-5-formamido-4-imidazolecarboxamide (R04560, EC 2.1.2.3). Catalysed by phosphoribosylaminoimidazolecarboxamide formyltransferase / IMP cyclohydrolase: purH (QQ39_15830).
(11) 1-(5'-Phosphoribosyl)-5-formamido-4-imidazolecarboxamide <=> IMP. IMP + H2O <=> 1-(5'-Phosphoribosyl)-5-formamido-4-imidazolecarboxamide (R01127, EC 3.5.4.10). Catalysed by phosphoribosylaminoimidazolecarboxamide formyltransferase / IMP cyclohydrolase: purH.

## Guanine ribonucleotide biosynthesis, IMP => GDP,GTP (module M00050, complete in this genome)
(1) IMP => Xanthosine 5'-phosphate. IMP + NAD+ + H2O <=> Xanthosine 5'-phosphate + NADH + H+ (R01130, EC 1.1.1.205). Catalysed by IMP dehydrogenase: QQ39_13555.
(2) Xanthosine 5'-phosphate => GMP. ATP + Xanthosine 5'-phosphate + Ammonia <=> AMP + Diphosphate + GMP (R01230, EC 6.3.5.2). Catalysed by GMP synthase (glutamine-hydrolysing): guaA (QQ39_13550). Alternatively: ATP + Xanthosine 5'-phosphate + L-Glutamine + H2O <=> AMP + Diphosphate + GMP + L-Glutamate (R01231, EC 6.3.5.2). Catalysed by GMP synthase (glutamine-hydrolysing): guaA.
(3) GMP <=> GDP. ATP + GMP <=> ADP + GDP (R00332, EC 2.7.4.8). Catalysed by guanylate kinase: QQ39_00835.
(4) GDP <=> GTP. ATP + GDP <=> ADP + GTP (R00330, EC 2.7.4.6). Catalysed by nucleoside-diphosphate kinase: QQ39_13625.

## Adenine ribonucleotide biosynthesis, IMP => ADP,ATP (module M00049, complete in this genome)
(1) IMP => N6-(1,2-Dicarboxyethyl)-AMP. GTP + IMP + L-Aspartate <=> GDP + Orthophosphate + N6-(1,2-Dicarboxyethyl)-AMP (R01135, EC 6.3.4.4). Catalysed by adenylosuccinate synthase: QQ39_02155.
(2) N6-(1,2-Dicarboxyethyl)-AMP => AMP. N6-(1,2-Dicarboxyethyl)-AMP <=> Fumarate + AMP (R01083, EC 4.3.2.2). Catalysed by adenylosuccinate lyase: QQ39_07915.
(3) AMP <=> ADP. ATP + AMP <=> 2 ADP (R00127, EC 2.7.4.3). Catalysed by adenylate kinase: adk (QQ39_06130).
(4) ADP <=> ATP. ATP + NDP <=> ADP + Nucleoside triphosphate (R00331, EC 2.7.4.6). Catalysed by nucleoside-diphosphate kinase: QQ39_13625.

## Deoxyribonucleotide biosynthesis, ADP/GDP/CDP/UDP => dATP/dGTP/dCTP/dUTP (module M00053, complete in this genome)
(1) ADP => dADP. dADP + Thioredoxin disulfide + H2O <=> Thioredoxin + ADP (R02017, EC 1.17.4.1). Catalysed by ribonucleoside-diphosphate reductase alpha chain: QQ39_11940; ribonucleoside-diphosphate reductase beta chain: QQ39_11945.
(2) dADP <=> dATP. ATP + dADP <=> ADP + dATP (R01137, EC 2.7.4.6). Catalysed by nucleoside-diphosphate kinase: QQ39_13625.
(3) New starting compound: GDP => dGDP. dGDP + Thioredoxin disulfide + H2O <=> GDP + Thioredoxin (R02019, EC 1.17.4.1). Catalysed by ribonucleoside-diphosphate reductase alpha chain: QQ39_11940; ribonucleoside-diphosphate reductase beta chain: QQ39_11945.
(4) dGDP <=> dGTP. ATP + dGDP <=> ADP + dGTP (R01857, EC 2.7.4.6). Catalysed by nucleoside-diphosphate kinase: QQ39_13625.
(5) New starting compound: CDP => dCDP. dCDP + Thioredoxin disulfide + H2O <=> Thioredoxin + CDP (R02024, EC 1.17.4.1). Catalysed by ribonucleoside-diphosphate reductase alpha chain: QQ39_11940; ribonucleoside-diphosphate reductase beta chain: QQ39_11945.
(6) dCDP => dCTP. ATP + dCDP <=> ADP + dCTP (R02326, EC 2.7.4.6). Catalysed by nucleoside-diphosphate kinase: QQ39_13625.
(7) New starting compound: UDP => dUDP. dUDP + Thioredoxin disulfide + H2O <=> Thioredoxin + UDP (R02018, EC 1.17.4.1). Catalysed by ribonucleoside-diphosphate reductase alpha chain: QQ39_11940; ribonucleoside-diphosphate reductase beta chain: QQ39_11945.
(8) dUDP => dUTP. ATP + dUDP <=> ADP + dUTP (R02331, EC 2.7.4.6). Catalysed by nucleoside-diphosphate kinase: QQ39_13625.

## Adenine ribonucleotide degradation, AMP => Urate (module M00958, partly present)
(1) AMP => IMP. Reaction R00181. No gene is listed for this step.
(2) IMP => Inosine. IMP + H2O <=> Inosine + Orthophosphate (R01126, EC 3.1.3.5). Catalysed by 5'-nucleotidase: QQ39_10265; 5'/3'-nucleotidase: surE (QQ39_05500).
(3) From the substrate of step 1: AMP => Adenosine. AMP + H2O <=> Adenosine + Orthophosphate (R00183, EC 3.1.3.5). Catalysed by 5'-nucleotidase: QQ39_10265; 5'/3'-nucleotidase: surE.
(4) Adenosine => Inosine. Adenosine + H2O <=> Inosine + Ammonia (R01560, EC 3.5.4.4). Catalysed by purine-nucleoside/S-methyl-5'-thioadenosine phosphorylase / adenosine deaminase: QQ39_12825.
(5) Inosine <=> Hypoxanthine. Inosine + Orthophosphate <=> Hypoxanthine + alpha-D-Ribose 1-phosphate (R01863, EC 2.4.2.1). Catalysed by purine-nucleoside phosphorylase: QQ39_07470; purine-nucleoside phosphorylase: deoD (QQ39_14610); purine-nucleoside/S-methyl-5'-thioadenosine phosphorylase / adenosine deaminase: QQ39_12825; purine/pyrimidine-nucleoside phosphorylase: QQ39_09280.
(6) Hypoxanthine => Xanthine. Reaction R01768 or R01769. No gene is listed for this step.
(7) Xanthine => Urate. Reaction R02103 or R02107. No gene is listed for this step.

## Guanine ribonucleotide degradation, GMP => Urate (module M00959, partly present)
(1) GMP => Guanosine. GMP + H2O <=> Guanosine + Orthophosphate (R01227, EC 3.1.3.5). Catalysed by 5'-nucleotidase: QQ39_10265; 5'/3'-nucleotidase: surE.
(2) Guanosine <=> Guanine. Guanosine + Orthophosphate <=> Guanine + alpha-D-Ribose 1-phosphate (R02147, EC 2.4.2.1). Catalysed by purine-nucleoside phosphorylase: QQ39_07470; purine-nucleoside phosphorylase: deoD; purine-nucleoside/S-methyl-5'-thioadenosine phosphorylase / adenosine deaminase: QQ39_12825; purine/pyrimidine-nucleoside phosphorylase: QQ39_09280.
(3) Guanine => Xanthine. Reaction R01676. No gene is listed for this step.
(4) Xanthine => Urate. Reaction R02103 or R02107. No gene is listed for this step.

## Further reactions
- 5-Hydroxyisourate => 5-Hydroxy-2-oxo-4-ureido-2,5-dihydro-1H-imidazole-5-carboxylate. 5-Hydroxyisourate + H2O <=> 5-Hydroxy-2-oxo-4-ureido-2,5-dihydro-1H-imidazole-5-carboxylate (R06601, EC 3.5.2.17). Catalysed by 5-hydroxyisourate hydrolase: QQ39_09485.
- D-Ribose 5-phosphate => 5-Phospho-alpha-D-ribose 1-diphosphate. ATP + D-Ribose 5-phosphate <=> AMP + 5-Phospho-alpha-D-ribose 1-diphosphate (R01049, EC 2.7.6.1). Catalysed by ribose-phosphate pyrophosphokinase: QQ39_10350.
- 1-(5'-Phosphoribosyl)-5-amino-4-imidazolecarboxamide <=> 5-Amino-4-imidazolecarboxyamide. 1-(5'-Phosphoribosyl)-5-amino-4-imidazolecarboxamide + Diphosphate <=> 5-Amino-4-imidazolecarboxyamide + 5-Phospho-alpha-D-ribose 1-diphosphate (R04378, EC 2.4.2.7). Catalysed by adenine phosphoribosyltransferase: QQ39_06105.
- AMP => Adenine. AMP + H2O <=> Adenine + D-Ribose 5-phosphate (R00182, EC 3.2.2.4). Catalysed by AMP nucleosidase: QQ39_09770; pyrimidine/purine-5'-nucleotide nucleosidase: QQ39_14110.
- Adenine => Hypoxanthine. Adenine + H2O <=> Hypoxanthine + Ammonia (R01244, EC 3.5.4.2). Catalysed by adenine deaminase: QQ39_08835, QQ39_10765, QQ39_10770.
- Hypoxanthine => IMP. IMP + Diphosphate <=> Hypoxanthine + 5-Phospho-alpha-D-ribose 1-diphosphate (R01132, EC 2.4.2.8). Catalysed by hypoxanthine phosphoribosyltransferase: QQ39_13460.
- Adenine <=> Deoxyadenosine. Deoxyadenosine + Orthophosphate <=> Adenine + 2-Deoxy-D-ribose 1-phosphate (R02557, EC 2.4.2.1). Catalysed by purine-nucleoside phosphorylase: QQ39_07470; purine-nucleoside phosphorylase: deoD.
- dAMP <=> dADP. ATP + dAMP <=> ADP + dADP (R01547, EC 2.7.4.3). Catalysed by adenylate kinase: adk.
- dAMP <=> Deoxyadenosine. dAMP + H2O <=> Deoxyadenosine + Orthophosphate (R02088, EC 3.1.3.5, 3.1.3.89). Catalysed by 5'-nucleotidase: QQ39_10265; 5'/3'-nucleotidase: surE; 5'-deoxynucleotidase: QQ39_12135.
- Deoxyinosine <=> Hypoxanthine. Deoxyinosine + Orthophosphate <=> Hypoxanthine + 2-Deoxy-D-ribose 1-phosphate (R02748, EC 2.4.2.1). Catalysed by purine-nucleoside phosphorylase: QQ39_07470; purine-nucleoside phosphorylase: deoD.
- AMP <=> Adenine. AMP + Diphosphate <=> Adenine + 5-Phospho-alpha-D-ribose 1-diphosphate (R00190, EC 2.4.2.7). Catalysed by adenine phosphoribosyltransferase: QQ39_06105.
- Inosine => Hypoxanthine. Inosine + H2O <=> Hypoxanthine + D-Ribose (R01770, EC 3.2.2.2). Catalysed by inosine/uridine nucleosidase: rihB (QQ39_07965).
- Adenosine <=> Adenine. Adenosine + Orthophosphate <=> Adenine + alpha-D-Ribose 1-phosphate (R01561, EC 2.4.2.1). Catalysed by purine-nucleoside phosphorylase: QQ39_07470; purine-nucleoside phosphorylase: deoD; purine-nucleoside/S-methyl-5'-thioadenosine phosphorylase / adenosine deaminase: QQ39_12825; purine/pyrimidine-nucleoside phosphorylase: QQ39_09280.
- Xanthine => Xanthosine 5'-phosphate. Xanthosine 5'-phosphate + Diphosphate <=> Xanthine + 5-Phospho-alpha-D-ribose 1-diphosphate (R02142, EC 2.4.2.22, 2.4.2.8). Catalysed by hypoxanthine phosphoribosyltransferase: QQ39_13460; xanthine phosphoribosyltransferase: QQ39_12555.
- Xanthosine 5'-phosphate => Xanthosine. Xanthosine 5'-phosphate + H2O <=> Xanthosine + Orthophosphate (R02719, EC 3.1.3.5). Catalysed by 5'-nucleotidase: QQ39_10265; 5'/3'-nucleotidase: surE.
- Xanthosine <=> Xanthine. Xanthosine + Orthophosphate <=> Xanthine + alpha-D-Ribose 1-phosphate (R02297, EC 2.4.2.1). Catalysed by purine-nucleoside phosphorylase: QQ39_07470; purine-nucleoside phosphorylase: deoD; purine/pyrimidine-nucleoside phosphorylase: QQ39_09280.
- Allantoate => (S)-Ureidoglycine. Allantoate + H2O <=> (S)-Ureidoglycine + Ammonia + CO2 (R02423, EC 3.5.3.9). Catalysed by allantoate deiminase: QQ39_03150, QQ39_12415, QQ39_10730.
- (S)-Ureidoglycine => (S)-Ureidoglycolate. (S)-Ureidoglycine + H2O <=> (S)-Ureidoglycolate + Ammonia (R05554, EC 3.5.3.26). Catalysed by (S)-ureidoglycine aminohydrolase: QQ39_10740.
- (S)-Ureidoglycolate <=> Urea + Glyoxylate. (S)-Ureidoglycolate <=> Glyoxylate + Urea (R00776, EC 4.3.2.3). Catalysed by ureidoglycolate lyase: QQ39_03435.
- (S)-Ureidoglycolate => Oxalureate. (S)-Ureidoglycolate + NAD+ <=> Oxalureate + NADH + H+ (R02935, EC 1.1.1.350). Catalysed by ureidoglycolate dehydrogenase (NAD+): QQ39_10725.
- Carbamoyl phosphate => HCO3- + Ammonia. ATP + Ammonia + HCO3- <=> ADP + Carbamoyl phosphate + H2O (R00150, EC 2.7.2.2). Catalysed by carbamate kinase: QQ39_10705.
- (S)-Ureidoglycolate => Oxalureate. (S)-Ureidoglycolate + NADP+ <=> Oxalureate + NADPH + H+ (R02936, EC 1.1.1.154). Catalysed by ureidoglycolate dehydrogenase (NAD+): QQ39_10725.
- (S)-Ureidoglycine => Glycine + Oxalureate. (S)-Ureidoglycine + Glyoxylate <=> Glycine + Oxalureate (R10908, EC 2.6.1.112). Catalysed by (S)-ureidoglycine---glyoxylate transaminase: QQ39_05440.
- P1,P4-Bis(5'-adenosyl)tetraphosphate => ADP. P1,P4-Bis(5'-adenosyl)tetraphosphate + H2O <=> 2 ADP (R00125, EC 3.6.1.41). Catalysed by bis(5'-nucleosyl)-tetraphosphatase (symmetrical): apaH (QQ39_04040).
- ATP => AMP. ATP + H2O <=> AMP + Diphosphate (R00087, EC 3.6.1.9). Catalysed by nucleoside triphosphate diphosphatase: mazG (QQ39_05415).
- ATP => 3',5'-Cyclic AMP. ATP <=> 3',5'-Cyclic AMP + Diphosphate (R00089, EC 4.6.1.1). Catalysed by adenylate cyclase, class 1: cyaA (QQ39_17625).
- 3',5'-Cyclic AMP => AMP. 3',5'-Cyclic AMP + H2O <=> AMP (R00191, EC 3.1.4.53). Catalysed by 3',5'-cyclic-AMP phosphodiesterase: QQ39_14660.
- ATP => dATP. ATP + Formate <=> dATP + CO2 + H2O (R11634, EC 1.1.98.6). Catalysed by ribonucleoside-triphosphate reductase (formate): QQ39_02635.
- GMP => IMP. IMP + Ammonia + NADP+ <=> GMP + NADPH + H+ (R01134, EC 1.7.1.7). Catalysed by GMP reductase: QQ39_04555.
- Guanine => GMP. GMP + Diphosphate <=> Guanine + 5-Phospho-alpha-D-ribose 1-diphosphate (R01229, EC 2.4.2.22, 2.4.2.8). Catalysed by hypoxanthine phosphoribosyltransferase: QQ39_13460; xanthine phosphoribosyltransferase: QQ39_12555.
- dGTP => dGMP. dGTP + H2O <=> dGMP + Diphosphate (R01855, EC 3.6.1.-). Catalysed by XTP/dITP diphosphohydrolase: QQ39_03030.
- dGMP <=> Deoxyguanosine. dGMP + H2O <=> Deoxyguanosine + Orthophosphate (R01968, EC 3.1.3.5, 3.1.3.89). Catalysed by 5'-nucleotidase: QQ39_10265; 5'/3'-nucleotidase: surE; 5'-deoxynucleotidase: QQ39_12135.
- dGMP <=> dGDP. ATP + dGMP <=> ADP + dGDP (R02090, EC 2.7.4.8). Catalysed by guanylate kinase: QQ39_00835.
- N6-Succino-2-amino-2'-deoxyadenylate => dZMP. N6-Succino-2-amino-2'-deoxyadenylate <=> dZMP + Fumarate (R12851, EC 4.3.2.2). Catalysed by adenylosuccinate lyase: QQ39_07915.
- dZMP => dZDP. dZMP + ATP <=> dZDP + ADP (R12852, EC 2.7.4.8). Catalysed by guanylate kinase: QQ39_00835.
- dZDP => dZTP. dZDP + ATP <=> dZTP + ADP (R12853, EC 2.7.4.6). Catalysed by nucleoside-diphosphate kinase: QQ39_13625.
- Deoxyguanosine <=> Guanine. Deoxyguanosine + Orthophosphate <=> Guanine + 2-Deoxy-D-ribose 1-phosphate (R01969, EC 2.4.2.1). Catalysed by purine-nucleoside phosphorylase: QQ39_07470; purine-nucleoside phosphorylase: deoD.
- dGTP => Deoxyguanosine. dGTP + H2O <=> Deoxyguanosine + Triphosphate (R01856, EC 3.1.5.1). Catalysed by dGTPase: QQ39_04665.
- GTP => GMP. GTP + H2O <=> GMP + Diphosphate (R00426, EC 3.6.1.9). Catalysed by nucleoside triphosphate diphosphatase: mazG.
- GTP => Guanosine 3'-diphosphate 5'-triphosphate. ATP + GTP <=> AMP + Guanosine 3'-diphosphate 5'-triphosphate (R00429, EC 2.7.6.5). Catalysed by GTP pyrophosphokinase: relA (QQ39_05410); GTP diphosphokinase / guanosine-3',5'-bis(diphosphate) 3'-diphosphatase: QQ39_00825.
- Guanosine 3'-diphosphate 5'-triphosphate <=> Guanosine 3',5'-bis(diphosphate). Guanosine 3'-diphosphate 5'-triphosphate + H2O <=> Guanosine 3',5'-bis(diphosphate) + Orthophosphate (R03409, EC 3.6.1.11, 3.6.1.40). Catalysed by exopolyphosphatase / guanosine-5'-triphosphate,3'-diphosphate pyrophosphatase: QQ39_17755, QQ39_11105.
- Guanosine 3',5'-bis(diphosphate) <=> GDP. Guanosine 3',5'-bis(diphosphate) + H2O <=> GDP + Diphosphate (R00336, EC 3.1.7.2). Catalysed by GTP diphosphokinase / guanosine-3',5'-bis(diphosphate) 3'-diphosphatase: QQ39_00825.
- GTP => 3',5'-Cyclic GMP. GTP <=> 3',5'-Cyclic GMP + Diphosphate (R00434, EC 4.6.1.1). Catalysed by adenylate cyclase, class 1: cyaA.
- GTP => dGTP. GTP + Formate <=> dGTP + CO2 + H2O (R11633, EC 1.1.98.6). Catalysed by ribonucleoside-triphosphate reductase (formate): QQ39_02635.
- ITP => IDP. ITP + H2O <=> IDP + Orthophosphate (R00719, EC 3.6.1.73). Catalysed by inosine/xanthosine triphosphatase: yjjX (QQ39_03890).
- IDP <=> ITP. ATP + IDP <=> ADP + ITP (R00722, EC 2.7.4.6). Catalysed by nucleoside-diphosphate kinase: QQ39_13625.
- ITP => IMP. ITP + H2O <=> IMP + Diphosphate (R00720, EC 3.6.1.66). Catalysed by XTP/dITP diphosphohydrolase: QQ39_03030; nucleoside triphosphate diphosphatase: mazG.
- ADP-ribose => D-Ribose 5-phosphate. ADP-ribose + H2O <=> AMP + D-Ribose 5-phosphate (R01054, EC 3.6.1.13, 3.6.1.-). Catalysed by ADP-ribose diphosphatase: nudF (QQ39_14675); ADP compounds hydrolase: nudE (QQ39_01370).
- alpha-D-Ribose 1-phosphate <=> D-Ribose 5-phosphate (R01057, EC 5.4.2.2, 5.4.2.7). Catalysed by phosphoglucomutase: QQ39_07205; phosphopentomutase: QQ39_16855, QQ39_07465.
- XTP => Xanthosine 5'-phosphate. XTP + H2O <=> Xanthosine 5'-phosphate + Diphosphate (R02720, EC 3.6.1.66). Catalysed by XTP/dITP diphosphohydrolase: QQ39_03030.
- dIDP <=> dITP. ATP + dIDP <=> ADP + dITP (R03530, EC 2.7.4.6). Catalysed by nucleoside-diphosphate kinase: QQ39_13625.
- dITP => 2'-Deoxyinosine 5'-phosphate. dITP + H2O <=> 2'-Deoxyinosine 5'-phosphate + Diphosphate (R03531, EC 3.6.1.66). Catalysed by XTP/dITP diphosphohydrolase: QQ39_03030.
- 2',3'-Cyclic AMP => 3'-AMP. 2',3'-Cyclic AMP + H2O <=> 3'-AMP (R03537, EC 3.1.4.16). Catalysed by 2',3'-cyclic-nucleotide 2'-phosphodiesterase / 3'-nucleotidase: cpdB (QQ39_16860).
- 3'-AMP => Adenosine. 3'-AMP + H2O <=> Adenosine + Orthophosphate (R01562, EC 3.1.3.6). Catalysed by 2',3'-cyclic-nucleotide 2'-phosphodiesterase / 3'-nucleotidase: cpdB; 5'/3'-nucleotidase: surE.
- 2',3'-Cyclic GMP => Guanosine 3'-phosphate. 2',3'-Cyclic GMP + H2O <=> Guanosine 3'-phosphate (R05135, EC 3.1.4.16). Catalysed by 2',3'-cyclic-nucleotide 2'-phosphodiesterase / 3'-nucleotidase: cpdB.
- Guanosine 3'-phosphate => Guanosine. Guanosine 3'-phosphate + H2O <=> Guanosine + Orthophosphate (R02148, EC 3.1.3.6). Catalysed by 2',3'-cyclic-nucleotide 2'-phosphodiesterase / 3'-nucleotidase: cpdB; 5'/3'-nucleotidase: surE.
- Sulfate => Adenylyl sulfate. ATP + Sulfate <=> Diphosphate + Adenylyl sulfate (R00529, EC 2.7.7.4). Catalysed by sulfate adenylyltransferase subunit 1: cysN (QQ39_06200); sulfate adenylyltransferase subunit 2: QQ39_06195.
- Adenylyl sulfate => 3'-Phosphoadenylyl sulfate. ATP + Adenylyl sulfate <=> ADP + 3'-Phosphoadenylyl sulfate (R00509, EC 2.7.1.25). Catalysed by adenylylsulfate kinase: QQ39_06205.

## Modules complete in this genome
- De novo purine biosynthesis, PRPP + glutamine => IMP (M00048)
- Adenine ribonucleotide biosynthesis, IMP => ADP,ATP (M00049)
- Guanine ribonucleotide biosynthesis, IMP => GDP,GTP (M00050)
- Deoxyribonucleotide biosynthesis, ADP/GDP/CDP/UDP => dATP/dGTP/dCTP/dUTP (M00053)
- PRPP biosynthesis, ribose-5P => PRPP (M00005)
